Organism: Drosophila melanogaster

Inferred computationally, by protein orthology, from the curated human pathway; names of forms and residue numbers follow that pathway's proteins.

Steps, following the curated links (steps without a link are placed after those that make their inputs):

Step 1: Formation of Cyclin A:Cdk2 complexes
Inputs: CDK2 + CCNA
Outputs: CCNA:CDK2
Location: cytosol
Where:
  CCNA = any of CycA(1-465)
  CCNA:CDK2 = complex of CDK2, CCNA
References, PMID: 1312467
Next: step 2

Step 2: Translocation of Cyclin A:Cdk2 complexes to the nucleus
Inputs: CCNA:CDK2 [cytosol]
Outputs: CCNA:CDK2 [nucleoplasm]
References, PMID: 11907280
Next: step 8, step 5, step 3

Step 3: Phosphorylation of Cyclin A:Cdk2 at Tyr 15
Inputs: CCNA:CDK2 + ATP
Outputs: CCNA:p-Y15-CDK2 + ADP
Location: nucleoplasm
Enzyme or catalyst: WEE1, protein tyrosine kinase activity (EC 2.7.10.2)
Activated by: CABLES1 (CG6191)
Where:
  CCNA:p-Y15-CDK2 = complex of p-Y15-CDK2 (Cdk2), CCNA
  p-Y15-CDK2 (Cdk2): with O4'-phospho-L-tyrosine at 15
References, PMID: 11585773, 1396589
Next: step 4

Step 4: Cdc25A mediated dephosphorylation of Cyclin A:phospho-Cdk2
Inputs: CCNA:p-Y15-CDK2 + H2O
Outputs: CCNA:CDK2 + Pi
Location: nucleoplasm
Enzyme or catalyst: Cdc25 A/B, phosphoprotein phosphatase activity (EC 3.1.3.55)
Where:
  Cdc25 A/B = any of Homologues of CDC25A, stg(1-580)
  Homologues of CDC25A = any of stg(1-524), twe(1-524)
References, PMID: 10454565
Next: step 5

Step 5: CAK-mediated phosphorylation of Cyclin A:Cdk2
Inputs: CCNA:CDK2 + ATP
Outputs: CCNA:p-T160-CDK2 + ADP
Location: nucleoplasm
Enzyme or catalyst: CAK, protein serine/threonine kinase activity (EC 2.7.11.-)
Where:
  CCNA:p-T160-CDK2 = complex of p-T160-CDK2 (Cdk2), CCNA
  p-T160-CDK2 (Cdk2): with O-phospho-L-threonine at 160
  CAK = complex of CDK7, CycH, Mat1
References, PMID: 7629134
Follows, from another pathway: Degradation of ubiquitinated p27/p21 by the 26S proteasome
Next: step 6, step 9
Leads on, in another pathway, to: Association of Cyclin A:Cdk2 with Cdh1; CDKN1A (p21) prevents association of Cyclin A:Cdk2 with Cdh1

Step 6: Phosphorylation of proteins involved in the G1/S transition by Cyclin A:Cdk2
Inputs: FZR1,p-S795-RB1 + ATP
Outputs: p-FZR1,p-RB1 + ADP
Location: nucleoplasm
Enzyme or catalyst: CCNA:p-T160-CDK2, cyclin-dependent protein serine/threonine kinase activity (EC 2.7.11.22)
Where:
  FZR1,p-S795-RB1 = any of fzr, Homologues of p-S795-RB1
  Homologues of p-S795-RB1 = any of phospho-Rbf(2-928) {O-phospho-L-serine at 795}, phospho-Rbf2(2-928) {O-phospho-L-serine at 795}
  p-FZR1,p-RB1 = any of phospho-fzr {phosphorylated residue}, Homologues of hyperphosphorylated RB1
  Homologues of hyperphosphorylated RB1 = any of phospho-Rbf(2-928) {O-phospho-L-serine at 795, O-phospho-L-serine at 230, O-phospho-L-serine at 249, O-phospho-L-threonine at 252, O-phospho-L-serine at 608, O-phospho-L-serine at 612, O-phospho-L-serine at 780, O-phospho-L-serine at 788, O-phospho-L-serine at 807, O-phospho-L-serine at 811, O-phospho-L-threonine at 356, O-phospho-L-threonine at 373, O-phospho-L-threonine at 821, O-phospho-L-threonine at 826}, phospho-Rbf2(2-928) {O-phospho-L-serine at 795, O-phospho-L-serine at 230, O-phospho-L-serine at 249, O-phospho-L-threonine at 252, O-phospho-L-serine at 608, O-phospho-L-serine at 612, O-phospho-L-serine at 780, O-phospho-L-serine at 788, O-phospho-L-serine at 807, O-phospho-L-serine at 811, O-phospho-L-threonine at 356, O-phospho-L-threonine at 373, O-phospho-L-threonine at 821, O-phospho-L-threonine at 826}
References, PMID: 16582612, 12730199, 10375532, 10323868

Step 7: Translocation of p27 to the nucleoplasm
Inputs: dap [cytosol]
Outputs: dap [nucleoplasm]
References, PMID: 9632134
Next: step 8
Leads on, in another pathway, to: Inactivation of Cyclin E:Cdk2 complexes by p27/p21

Step 8: Inactivation of Cyclin A:Cdk2 complexes by p27/p21
Inputs: dap + CCNA:CDK2
Outputs: Cyclin A:Cdk2:p21/p27 complex
Location: nucleoplasm
Enzyme or catalyst: dap, cyclin-dependent protein serine/threonine kinase inhibitor activity
Where:
  Cyclin A:Cdk2:p21/p27 complex = complex of dap, CCNA:CDK2
References, PMID: 7624798, 8242751, 10323868
Next: step 9
Leads on, in another pathway, to: Cyclin E/A:Cdk2-mediated phosphorylation of p27/p21; CDKN1A (p21) prevents association of Cyclin A:Cdk2 with Cdh1

Step 9: Cyclin A:Cdk2 mediated phosphorylation of p27/p21
Inputs: Cyclin A:Cdk2:p21/p27 complex + ATP
Outputs: Cyclin A:Cdk2:phospho-p27/p21 complex + ADP
Location: nucleoplasm
Enzyme or catalyst: Cyclin A:Cdk2:p21/p27 complex, cyclin-dependent protein serine/threonine kinase activity (EC 2.7.11.22)
Where:
  Cyclin A:Cdk2:phospho-p27/p21 complex = complex of phospho-dap {O-phospho-L-threonine at 187}, CCNA:CDK2
References, PMID: 11231585, 10323868

Step 10: AKT phosphorylates p21Cip1 and p27Kip1
Inputs: ATP + dap
Outputs: phospho-dap {O-phospho-L-threonine at 157} + ADP
Location: cytosol
Enzyme or catalyst: Active AKT, protein serine/threonine kinase activity (active unit: Active AKT) (EC 2.7.11.-)
Where:
  Active AKT = any of p-T308,S473-AKT1 (Akt), p-T309,S474-AKT2 (Akt), p-T305,S472-AKT3 (Akt)
  p-T308,S473-AKT1 (Akt): with O-phospho-L-threonine at 308, O-phospho-L-serine at 473
  p-T309,S474-AKT2 (Akt): with O-phospho-L-threonine at 309, O-phospho-L-serine at 474
  p-T305,S472-AKT3 (Akt): with O-phospho-L-threonine at 305, O-phospho-L-serine at 472
References, PMID: 12244303, 11231573

Participating genes (sub-pathways included) (55): Akt, CG6191, Cdk2, Cdk7, Cks30A, Cul1, CycA, CycE, CycH, Mat1, Prosalpha1, Prosalpha2, Prosalpha3, Prosalpha4, Prosalpha4T1, Prosalpha4T2, Prosalpha5, Prosalpha6, Prosalpha7, Prosbeta1, Prosbeta2, Prosbeta3, Prosbeta4, Prosbeta5, Prosbeta7, Rbf, Rbf2, RpL40, RpS27A, Rpn1, Rpn11, Rpn12, Rpn13, Rpn2, Rpn3, Rpn5, Rpn6, Rpn7, Rpn8, Rpn9, Rpt1, Rpt2, Rpt3, Rpt4, Rpt5, Rpt6, Skp2, SkpA, Ubi-p5E, Ubi-p63E, Wee1, dap, fzr, stg, twe

Name of the pathway: Cyclin A:Cdk2-associated events at S phase entry
Reactome R-DME-69656; GO: positive regulation of DNA replication (GO:0045740)

Parent pathway: S Phase
Sub-pathways:
- SCF(Skp2)-mediated degradation of p27/p21

References, PMID: 15014502, 1396589, 10454565, 7629134, 11231585, 11907280